Starch and sucrose metabolism - Aspergillus chevalieri
KEGG pathway ache00500
Organism: Aspergillus chevalieri (Eukaryotes > Fungi > Ascomycetes > Eurotiomycetes)
Genes are placed on KEGG's reference pathway by orthology. The organism may not use every step.
Only part of this genome's gene assignments is listed here.
Class: Metabolism > Carbohydrate metabolism

Reactions:
  D-Glucose 1-phosphate => UDP-glucose. UTP + D-Glucose 1-phosphate <=> Diphosphate + UDP-glucose (R00289, EC 2.7.7.9). Catalysed by UTP--glucose-1-phosphate uridylyltransferase: UGP1 (ACHE_70663A).
  D-Glucose 1-phosphate <=> D-Glucose 6-phosphate (R08639, EC 5.4.2.2). Catalysed by phosphoglucomutase: PGM2 (ACHE_21178S), PGM3 (ACHE_40452S).
  D-Glucose => D-Glucose 6-phosphate. ATP + D-Glucose <=> ADP + D-Glucose 6-phosphate (R00299, EC 2.7.1.1). Catalysed by hexokinase: GLK1 (ACHE_21413S), ACHE_40222A, ACHE_50124S, ACHE_50649A, HXK1 (ACHE_80279A).
  alpha,alpha-Trehalose => D-Glucose. alpha,alpha-Trehalose + H2O <=> 2 D-Glucose (R00010, EC 3.2.1.28). Catalysed by alpha,alpha-trehalase: NTH1 (ACHE_10405A).
  D-Glucose 6-phosphate <=> D-Fructose 6-phosphate (R00771, EC 5.3.1.9). Catalysed by glucose-6-phosphate isomerase: PGI1 (ACHE_40953A).
  UDP-glucose + D-Glucose 6-phosphate => alpha,alpha'-Trehalose 6-phosphate. UDP-glucose + alpha-D-Glucose 6-phosphate <=> UDP + alpha,alpha'-Trehalose 6-phosphate (R02737, EC 2.4.1.15). Catalysed by trehalose 6-phosphate synthase: TPS1 (ACHE_10527S), ACHE_51050A, ACHE_60504S, ACHE_70830S; trehalose 6-phosphate synthase/phosphatase: TPS2 (ACHE_70530A).
  alpha,alpha'-Trehalose 6-phosphate => D-Glucose + D-Glucose 6-phosphate. H2O + alpha,alpha'-Trehalose 6-phosphate <=> D-Glucose + D-Glucose 6-phosphate (R00837, EC 3.2.1.93). Catalysed by trehalose-6-phosphate hydrolase: ACHE_70331S.
  alpha,alpha'-Trehalose 6-phosphate => alpha,alpha-Trehalose. alpha,alpha'-Trehalose 6-phosphate + H2O <=> alpha,alpha-Trehalose + Orthophosphate (R02778, EC 3.1.3.12). Catalysed by trehalose 6-phosphate synthase/phosphatase: TPS2.
  Cellulose => Cellobiose. Cellulose + H2O <=> Cellulose + Cellobiose (R02886, EC 3.2.1.91). Catalysed by cellulose 1,4-beta-cellobiosidase: ACHE_11336S.
  Cellobiose => D-Glucose. Cellobiose + H2O <=> 2 D-Glucose (R00306, EC 3.2.1.21). Catalysed by beta-glucosidase: ACHE_11466S, ACHE_20342S, ACHE_30010A, ACHE_30407A, ACHE_40332S, ACHE_41017A, ACHE_50074A, ACHE_60666S, ACHE_61024A, ACHE_80671S.
  Cellulose => Cellodextrin. Cellulose + H2O <=> Cellulose + Cellodextrin (R11307, EC 3.2.1.4). Catalysed by endoglucanase: ACHE_40697S.
  Cellodextrin => Cellobiose + D-Glucose. Cellodextrin + (n-2) H2O <=> (n-2) D-Glucose + Cellobiose (R02887, EC 3.2.1.21). Catalysed by beta-glucosidase: ACHE_11466S, ACHE_20342S, ACHE_30010A, ACHE_30407A, ACHE_40332S, ACHE_41017A, ACHE_50074A, ACHE_60666S, ACHE_61024A, ACHE_80671S.
  Cellodextrin <=> Cellobiose (R11308, EC 3.2.1.4, 3.2.1.91). Catalysed by endoglucanase: ACHE_40697S; cellulose 1,4-beta-cellobiosidase: ACHE_11336S.
  ADP-glucose => D-Glucose 1-phosphate. ADP-glucose + H2O <=> AMP + D-Glucose 1-phosphate (R00951, EC 3.6.1.21). Catalysed by ADP-sugar diphosphatase: ACHE_21389S.
  Starch => D-Glucose. Starch + H2O <=> D-Glucose + Starch (R01790, EC 3.2.1.3). Catalysed by glucoamylase: ACHE_10178S.
  Starch <=> Dextrin + Maltose (R02112, EC 3.2.1.1). Catalysed by alpha-amylase: ACHE_20741S, ACHE_20742S, ACHE_30652S.
  Maltose => D-Glucose. Maltose + H2O <=> 2 D-Glucose (R00028, EC 3.2.1.20). Catalysed by alpha-glucosidase: ACHE_21214S, ACHE_51271S.
  Dextrin => D-Glucose. Dextrin + H2O <=> D-Glucose + Dextrin (R01791, EC 3.2.1.10, 3.2.1.3). Catalysed by glucoamylase: ACHE_10178S; oligo-1,6-glucosidase: ACHE_60557S.
  Maltodextrin => Maltose. Maltodextrin + H2O <=> Maltose (R11262, EC 3.2.1.1). Catalysed by alpha-amylase: ACHE_20741S, ACHE_20742S, ACHE_30652S.
  Sucrose => D-Glucose + D-Fructose. Sucrose + H2O <=> D-Fructose + D-Glucose (R00801, EC 3.2.1.10, 3.2.1.20, 3.2.1.26). Catalysed by oligo-1,6-glucosidase: ACHE_60557S; alpha-glucosidase: ACHE_21214S, ACHE_51271S; beta-fructofuranosidase: ACHE_20367S, ACHE_40069S, ACHE_50243A, ACHE_60229S.
  D-Fructose => D-Fructose 6-phosphate. ATP + D-Fructose <=> ADP + D-Fructose 6-phosphate (R00760, EC 2.7.1.1). Catalysed by hexokinase: GLK1, ACHE_40222A, ACHE_50124S, ACHE_50649A, HXK1.
  Sucrose 6-phosphate => D-Fructose + D-Glucose 6-phosphate. Sucrose 6-phosphate + H2O <=> D-Fructose + D-Glucose 6-phosphate (R03921, EC 3.2.1.26). Catalysed by beta-fructofuranosidase: ACHE_20367S, ACHE_40069S, ACHE_50243A, ACHE_60229S.
  Isomaltose => D-Glucose. Isomaltose + H2O <=> alpha-D-Glucose + D-Glucose (R01718, EC 3.2.1.10). Catalysed by oligo-1,6-glucosidase: ACHE_60557S.
  UDP-glucose => 1,3-beta-D-Glucan. UDP-glucose + 1,3-beta-D-Glucan <=> UDP + 1,3-beta-D-Glucan (R03118, EC 2.4.1.34). Catalysed by 1,3-beta-glucan synthase: FKS1 (ACHE_10439A).
  1,3-beta-D-Glucan => D-Glucose. 1,3-beta-D-Glucan + H2O <=> D-Glucose + 1,3-beta-D-Glucan (R00308, EC 3.2.1.58). Catalysed by glucan 1,3-beta-glucosidase: ACHE_10180A, EXG1 (ACHE_11520A), BGL2 (ACHE_30226A), ACHE_30645S, ACHE_80721S.
  beta-D-Glucoside => D-Glucose. beta-D-Glucoside + H2O <=> D-Glucose + ROH (R03527, EC 3.2.1.21). Catalysed by beta-glucosidase: ACHE_11466S, ACHE_20342S, ACHE_30010A, ACHE_30407A, ACHE_40332S, ACHE_41017A, ACHE_50074A, ACHE_60666S, ACHE_61024A, ACHE_80671S.
